MapMan bin: Lipid metabolism > phytosterol biosynthesis > phytosterol glycosylation > UDP-glucose:sterol glucosyltransferase
Species: Gossypium hirsutum
Database: MapMan bin assignment (PLAZA 5.0)
Identifier: 5.5.3.1
Parent bin: Lipid metabolism > phytosterol biosynthesis > phytosterol glycosylation

Genes assigned to this bin (8):
- Gohir.A05G244000
- Gohir.A07G155200
- Gohir.A08G046600
- Gohir.A08G224400
- Gohir.D05G245000
- Gohir.D07G161450
- Gohir.D08G057100
- Gohir.D08G244700
